Organism: Clostridium saccharoperbutylacetonicum N1-4(HMT). Proteins placed by automatic annotation (unreviewed entries).

Sub-pathway: spermidine from putrescine
Step 1 of 1: spermidine synthase (EC 2.5.1.16). Genes: speE (Cspa_c46450, M1MQD4)
  S-adenosyl 3-(methylsulfanyl)propylamine + putrescine = S-methyl-5'-thioadenosine + spermidine + H(+) [RHEA:12721]

Pathway: spermidine biosynthesis (amine and polyamine biosynthesis) in Clostridium saccharoperbutylacetonicum N1-4(HMT).
